RNA processing > RNA 3'-end processing > mRNA polyadenylation > Cleavage and Polyadenylation Specificity Factor (CPSF) complex > component Fip1
Tripterygium wilfordii, MapMan bin assignment (PLAZA 5.0)

Identifier: 16.3.1.2.6
Parent bin: RNA processing > RNA 3'-end processing > mRNA polyadenylation > Cleavage and Polyadenylation Specificity Factor (CPSF) complex

Genes assigned to this bin (2):
- TWI63G1714
- TWI34G0110
